Organism: Chryseobacterium koreense CCUG 49689. Proteins placed by automatic annotation (unreviewed entries).

Other members. Genes: ACM44_13575 (A0A0J7LM87)

Pathway: purine nucleoside salvage (purine metabolism) in Chryseobacterium koreense CCUG 49689.
